FMN biosynthesis in Motilimonas pumila

Class: Cofactor biosynthesis. Proteins placed by automatic annotation (unreviewed entries).

Sub-pathway: FMN from riboflavin (ATP route)
Step 1 of 1: riboflavin kinase (EC 2.7.1.26); FAD synthase (EC 2.7.7.2). Genes: D1Z90_18160 (A0A418YAF9)
  riboflavin + ATP = FMN + ADP + H(+) [RHEA:14357]
  FMN + ATP + H(+) = FAD + diphosphate [RHEA:17237]
